Organism: Actinomadura soli. Proteins placed by automatic annotation (unreviewed entries).

Sub-pathway: L-serine from 3-phospho-D-glycerate
Step 1 of 3: phosphoglycerate dehydrogenase (EC 1.1.1.95); 2-oxoglutarate reductase (EC 1.1.1.399). Genes: ETD83_02015 (A0A5C4JJQ5)
  (2R)-3-phosphoglycerate + NAD(+) = 3-phosphooxypyruvate + NADH + H(+) [RHEA:12641]
  (R)-2-hydroxyglutarate + NAD(+) = 2-oxoglutarate + NADH + H(+) [RHEA:49612]
Step 2 of 3: phosphoserine transaminase (EC 2.6.1.52). Genes: serC (ETD83_33875, A0A5C4J2F7)
  O-phospho-L-serine + 2-oxoglutarate = 3-phosphooxypyruvate + L-glutamate [RHEA:14329]
  4-(phosphooxy)-L-threonine + 2-oxoglutarate = (R)-3-hydroxy-2-oxo-4-phosphooxybutanoate + L-glutamate [RHEA:16573]
Step 3 of 3: phosphoserine phosphatase (EC 3.1.3.3). Genes: serB (ETD83_35080, A0A5C4J4K9)
  O-phospho-D-serine + H2O = D-serine + phosphate [RHEA:24873]
  O-phospho-L-serine + H2O = L-serine + phosphate [RHEA:21208]

Pathway: L-serine biosynthesis (amino-acid biosynthesis) in Actinomadura soli.
